Organism: Erigeron canadensis
Source: MapMan bin assignment (PLAZA 5.0)

Complex (PIC) module (54):
ECA238G3678, ECA238G2277, ECA233G2785, ECA247G0787, ECA232G4326, ECA246G5105, ECA234G4308, ECA240G1836, ECA238G0367, ECA236G4110, ECA232G3237, ECA248G3827, ECA240G4330, ECA246G2136, ECA236G0066, ECA246G1236, ECA234G4573, ECA232G0842, ECA232G4723, ECA247G2972, ECA236G1952, ECA236G3197, ECA238G1935, ECA236G2907, ECA233G5140,
ECA248G0225, ECA247G1225, ECA238G4724, ECA236G1255, ECA234G3447, ECA234G1459, ECA233G4772, ECA248G3947, ECA240G3079, ECA232G1705, ECA232G2411, ECA238G0586, ECA240G1705, ECA240G0242, ECA247G3101, ECA246G0958, ECA236G1936, ECA248G0935, ECA247G2052, ECA234G4518, ECA236G2472, ECA234G1587, ECA246G0301, ECA246G4181, ECA238G0079,
ECA248G3601, ECA232G2680, ECA246G2096, ECA232G4813

MRNA loading (19):
ECA234G4043, ECA234G1073, ECA233G3493, ECA233G0710, ECA232G0300, ECA248G0500, ECA234G4214, ECA236G2896, ECA236G2644, ECA234G4543, ECA234G4380, ECA234G3603, ECA247G2488, ECA233G4229, ECA233G2795, ECA234G3451, ECA234G4170, ECA248G0883, ECA236G2961

EIF2A-eIF5B initiator tRNA carrier complex (4):
ECA232G1195, ECA247G0581, ECA247G2580, ECA248G2086

MapMan bin: Protein biosynthesis > translation initiation
Identifier: 17.4
Parent bin: Protein biosynthesis
Child terms with annotated genes: Protein biosynthesis > translation initiation > Pre-Initiation Complex (PIC) module (54); Protein biosynthesis > translation initiation > mRNA loading (19); Protein biosynthesis > translation initiation > eIF2A-eIF5B initiator tRNA carrier complex (4)
